# Cytoskeleton organisation > microtubular network > microtubule dynamics > microtubule-stabilizing factor (WDL)

Organism: Dioscorea dumetorum
Source: MapMan bin assignment (PLAZA 5.0)

Genes assigned to this bin (5):
DDU211G0011, DDU242G0006, DDU404G0011, DDU506G0207, DDU693G0567

Identifier: 20.1.5.2
Parent bin: Cytoskeleton organisation > microtubular network > microtubule dynamics
